Organism: Plasmodium fragile. Proteins placed by automatic annotation (unreviewed entries).

Sub-pathway: L-homocysteine from S-adenosyl-L-homocysteine
Step 1 of 1: adenosylhomocysteinase (EC 3.13.2.1). Genes: AK88_02835 (A0A0D9QP90)
  S-adenosyl-L-homocysteine + H2O = L-homocysteine + adenosine [RHEA:21708]

Pathway: L-homocysteine biosynthesis (amino-acid biosynthesis) in Plasmodium fragile.
